Chlorophyll degradation in Porphyridium purpureum

Class: Porphyrin-containing compound metabolism. Proteins placed by automatic annotation (unreviewed entries).

Other members. Genes: FVE85_5476 (A0A5J4Z208)
